One subsystem of AGORA2 Lactobacillus amylolyticus DSM 11664, a genome-scale metabolic model of Lactobacillus amylolyticus DSM 11664, version 2.01: 12 reactions and 17 genes.
Reactions are grouped by the subsystem they have in other AGORA2 strains.

1. Carbamoyl-Phosphate Synthase (Glutamine-Hydrolysing), EC 6.3.5.5
   2 ATP + L-glutamine + H2O + Bicarbonate → 2 ADP + Carbamoyl phosphate + L-glutamate + 2 H+ + phosphate  (cytoplasm)
   Genes: 585524.3.381_1.peg or 585524.3.382_4.peg or 585524.3.629_1.peg or 585524.3.630_4.peg

2. aspartate carbamoyltransferase, EC 2.1.3.2
   L-aspartate + Carbamoyl phosphate → N-Carbamoyl-L-aspartate + H+ + phosphate  (cytoplasm)
   Genes: 585524.3.384_5.peg

3. Dihydroorotase, EC 3.5.2.3
   (S)-dihydroorotate + H2O ⇌ N-Carbamoyl-L-aspartate + H+  (cytoplasm)
   Genes: 585524.3.383_6.peg

4. CTP Synthase (Glutamine), EC 6.3.4.2
   ATP + L-glutamine + H2O + UTP → ADP + CTP + L-glutamate + 2 H+ + phosphate  (cytoplasm)
   Genes: 585524.3.807_19.peg

5. Fumarate dependent DHORD, EC 1.3.98.1
   (S)-dihydroorotate + Fumarate → Orotate + Succinate  (cytoplasm)
   Genes: 585524.3.386_9.peg

6. Orotidine-5-phosphate pyrophosphate phosphoribosyltransferase, EC 2.4.2.10
   Orotate + 5-Phospho-alpha-D-ribose 1-diphosphate → Orotidine 5-phosphate + Diphosphate  (cytoplasm)
   Genes: 585524.3.388_13.peg

7. Orotidine-5-Phosphate Decarboxylase, EC 4.1.1.23
   H+ + Orotidine 5-phosphate → CO2 + UMP  (cytoplasm)
   Genes: 585524.3.387_14.peg

8. (S)-Dihydroorotateoxygen oxidoreductase, EC 1.3.3.1
   (S)-dihydroorotate + O2 → Hydrogen peroxide + Orotate  (cytoplasm)
   Genes: 585524.3.peg.386

9. Uridine Kinase (ATP:Uridine), EC 2.7.1.213, 2.7.1.48
   ATP + Uridine → ADP + H+ + UMP  (cytoplasm)
   Genes: 585524.3.peg.1540

10. uridine kinase (GTP:Uridine), EC 2.7.1.48
   GTP + Uridine → GDP + H+ + UMP  (cytoplasm)
   Genes: 585524.3.peg.1540

11. uridine kinase (ITP:Uridine), EC 2.7.1.48
   ITP(3-) + Uridine → H+ + IDP(3-) + UMP  (cytoplasm)
   Genes: 585524.3.peg.1540

12. yUMP synthetase, EC 4.2.1.70
   alpha-D-Ribose 5-phosphate + uracil ⇌ H2O + Pseudouridine 5-phosphate  (cytoplasm)
   Genes: 585524.3.peg.1288 and 585524.3.peg.1375 and 585524.3.peg.234 and 585524.3.peg.631 and 585524.3.peg.738

Subsystem: Pyrimidine synthesis